# Histidine metabolism - Clostridium novyi
KEGG pathway cno00340
Organism: Clostridium novyi (Prokaryotes > Bacteria > Clostridia > Clostridium)
Projected from a reference pathway through KEGG orthologs, so not all of it need apply to this organism.
Class: Metabolism > Amino acid metabolism

Histidine biosynthesis, PRPP => histidine (module M00026, partly present)
(1) 5-Phospho-alpha-D-ribose 1-diphosphate <=> 1-(5-Phospho-D-ribosyl)-ATP. 1-(5-Phospho-D-ribosyl)-ATP + Diphosphate <=> ATP + 5-Phospho-alpha-D-ribose 1-diphosphate (R01071, EC 2.4.2.17). Catalysed by ATP phosphoribosyltransferase: hisG (NT01CX_1061); ATP phosphoribosyltransferase regulatory subunit: hisS (NT01CX_1060).
(2) 1-(5-Phospho-D-ribosyl)-ATP => Phosphoribosyl-AMP. 1-(5-Phospho-D-ribosyl)-ATP + H2O <=> Phosphoribosyl-AMP + Diphosphate (R04035, EC 3.6.1.31). Catalysed by phosphoribosyl-ATP pyrophosphohydrolase: NT01CX_1067.
(3) Phosphoribosyl-AMP => 5-(5-Phospho-D-ribosylaminoformimino)-1-(5-phosphoribosyl)-imidazole-4-carboxamide. Reaction R04037. No gene is listed for this step.
(4) 5-(5-Phospho-D-ribosylaminoformimino)-1-(5-phosphoribosyl)-imidazole-4-carboxamide <=> N-(5'-Phospho-D-1'-ribulosylformimino)-5-amino-1-(5''-phospho-D-ribosyl)-4-imidazolecarboxamide (R04640, EC 5.3.1.16). Catalysed by phosphoribosylformimino-5-aminoimidazole carboxamide ribotide isomerase: hisA (NT01CX_1065).
(5) N-(5'-Phospho-D-1'-ribulosylformimino)-5-amino-1-(5''-phospho-D-ribosyl)-4-imidazolecarboxamide => D-erythro-1-(Imidazol-4-yl)glycerol 3-phosphate. N-(5'-Phospho-D-1'-ribulosylformimino)-5-amino-1-(5''-phospho-D-ribosyl)-4-imidazolecarboxamide + L-Glutamine <=> D-erythro-1-(Imidazol-4-yl)glycerol 3-phosphate + 1-(5'-Phosphoribosyl)-5-amino-4-imidazolecarboxamide + L-Glutamate (R04558, EC 4.3.2.10). Catalysed by imidazole glycerol-phosphate synthase subunit HisF: hisF (NT01CX_1066).
(6) D-erythro-1-(Imidazol-4-yl)glycerol 3-phosphate => 3-(Imidazol-4-yl)-2-oxopropyl phosphate. D-erythro-1-(Imidazol-4-yl)glycerol 3-phosphate <=> 3-(Imidazol-4-yl)-2-oxopropyl phosphate + H2O (R03457, EC 4.2.1.19). Catalysed by imidazoleglycerol-phosphate dehydratase: NT01CX_1064.
(7) 3-(Imidazol-4-yl)-2-oxopropyl phosphate <=> L-Histidinol phosphate. L-Histidinol phosphate + 2-Oxoglutarate <=> 3-(Imidazol-4-yl)-2-oxopropyl phosphate + L-Glutamate (R03243, EC 2.6.1.9). Catalysed by histidinol-phosphate aminotransferase: hisC (NT01CX_1063).
(8) L-Histidinol phosphate => L-Histidinol. L-Histidinol phosphate + H2O <=> L-Histidinol + Orthophosphate (R03013, EC 3.1.3.15). Catalysed by histidinol-phosphatase (PHP family): NT01CX_0128.
(9) L-Histidinol => L-Histidinal. L-Histidinol + NAD+ <=> L-Histidinal + NADH + H+ (R03012, EC 1.1.1.23). Catalysed by histidinol dehydrogenase: hisD (NT01CX_1062).
(10) L-Histidinal => L-Histidine. L-Histidinal + H2O + NAD+ <=> L-Histidine + NADH + H+ (R01163, EC 1.1.1.23). Catalysed by histidinol dehydrogenase: hisD.
